tRNA modification in Candidate division SR1 bacterium RAAC1 SR1 1

Genome GCA_000503875.1 (Other_Bacteria); 25 of 67 orthologous groups present.

- DusA, tRNA-dihydrouridine synthase (COG0042; EC 1.3.1.91): P148_SR1C00001G0660 (AHB41451.1, 316 aa)
  (1) 5,6-dihydrouridine(20) in tRNA + NADP(+) = uridine(20) in tRNA + NADPH + H(+). (2) 5,6-dihydrouridine(20) in tRNA + NAD(+) = uridine(20) in tRNA + NADH + H(+)
- MiaA, tRNA A37 N6-isopentenylltransferase MiaA (COG0324; EC 2.5.1.75): P148_SR1C00001G0749 (AHB41539.1, 317 aa)
  adenosine(37) in tRNA + dimethylallyl diphosphate = N(6)-dimethylallyladenosine(37) in tRNA + diphosphate
- MiaB, tRNA A37 methylthiotransferase MiaB (COG0621; EC 2.8.4.3): P148_SR1C00001G0457 (AHB41252.1, 478 aa), P148_SR1C00001G0635 (AHB41426.1, 445 aa)
  N(6)-dimethylallyladenosine(37) in tRNA + (sulfur carrier)-SH + AH2 + 2 S-adenosyl-L-methionine = 2-methylsulfanyl-N(6)-dimethylallyladenosine(37) in tRNA + (sulfur carrier)-H + 5'-deoxyadenosine + L-methionine + A + S-adenosyl-L-homocysteine + 2 H(+)
- TsaC, tRNA A37 threonylcarbamoyladenosine synthetase subunit TsaC/SUA5/YrdC (COG0009; EC 2.7.7.87): P148_SR1C00001G0017 (AHB40835.1, 330 aa)
  L-threonine + hydrogencarbonate + ATP = L-threonylcarbamoyladenylate + diphosphate + H2O
- TsaD, tRNA A37 threonylcarbamoyltransferase TsaD (COG0533; EC 2.3.1.234): P148_SR1C00001G0086 (AHB40901.1, 349 aa)
  L-threonylcarbamoyladenylate + adenosine(37) in tRNA = N(6)-L-threonylcarbamoyladenosine(37) in tRNA + AMP + H(+)
- TsaE, tRNA A37 threonylcarbamoyladenosine biosynthesis protein TsaE (COG0802): P148_SR1C00001G0711 (AHB41501.1, 131 aa)
- Trm11, tRNA G10 N-methylase Trm11 (COG1041; EC 2.1.1.214): P148_SR1C00001G0481 (AHB41274.1, 346 aa)
  guanosine(10) in tRNA + S-adenosyl-L-methionine = N(2)-methylguanosine(10) in tRNA + S-adenosyl-L-homocysteine + H(+)
- TrmB, tRNA G46 N7-methylase TrmB (COG0220; EC 2.1.1.33): P148_SR1C00001G0275 (AHB41082.1, 228 aa)
  guanosine(46) in tRNA + S-adenosyl-L-methionine = N(7)-methylguanosine(46) in tRNA + S-adenosyl-L-homocysteine
- TrmD, tRNA G37 N-methylase TrmD (COG0336; EC 2.1.1.228): P148_SR1C00001G0022 (AHB40840.1, 230 aa)
  guanosine(37) in tRNA + S-adenosyl-L-methionine = N(1)-methylguanosine(37) in tRNA + S-adenosyl-L-homocysteine + H(+)
- MnmA, tRNA U34 2-thiouridine synthase MnmA/TrmU, contains the PP-loop ATPase domain (COG0482; EC 2.8.1.13): P148_SR1C00001G0540 (AHB41331.1, 344 aa)
  S-sulfanyl-L-cysteinyl-[protein] + uridine(34) in tRNA + AH2 + ATP = 2-thiouridine(34) in tRNA + L-cysteinyl-[protein] + A + AMP + diphosphate + H(+)
- PcnB, tRNA nucleotidyltransferase/poly(A) polymerase (COG0617; EC 2.7.7.72): P148_SR1C00001G0351 (AHB41147.1, 577 aa)
  a tRNA precursor + 2 CTP + ATP = a tRNA with a 3' CCA end + 3 diphosphate
- SpoU, tRNA G18 (ribose-2'-O)-methylase SpoU (COG0566; EC 2.1.1.34): P148_SR1C00001G0658 (AHB41449.1, 149 aa)
  guanosine(18) in tRNA + S-adenosyl-L-methionine = 2'-O-methylguanosine(18) in tRNA + S-adenosyl-L-homocysteine + H(+)
- TadA, tRNA(Arg) A34 adenosine deaminase TadA (COG0590; EC 3.5.4.33): P148_SR1C00001G0573 (AHB41364.1, 155 aa)
  adenosine(34) in tRNA + H2O + H(+) = inosine(34) in tRNA + NH4(+)
- RluF, tRNA(Tyr)-35 pseudouridylate synthase RluF (COG1187): P148_SR1C00001G0403 (AHB41198.1, 224 aa), P148_SR1C00001G0652 (AHB41443.1, 242 aa)
- Tgt, Queuine/archaeosine tRNA-ribosyltransferase (COG0343; EC 2.4.2.29): P148_SR1C00001G0913 (AHB41701.1, 379 aa)
  7-aminomethyl-7-carbaguanine + guanosine(34) in tRNA = 7-aminomethyl-7-carbaguanosine(34) in tRNA + guanine
- TilS, tRNA(Ile)-lysidine synthase TilS/MesJ or tRNA-C32 2-thiocytidine synthase TtcA (COG0037; EC 6.3.4.19;EC 2.8.1.-): P148_SR1C00001G1079 (AHB41857.1, 390 aa)
  cytidine(34) in tRNA(Ile2) + L-lysine + ATP = lysidine(34) in tRNA(Ile2) + AMP + diphosphate + H(+)
- Trm4, tRNA-C34 or C48 C5-methylase Trm4/Trm9 (COG0144; EC:2.1.1.229;EC 2.1.1.-): P148_SR1C00001G1053 (AHB41831.1, 440 aa)
  5-(carboxymethyl)uridine(34) in tRNA + S-adenosyl-L-methionine = 5-(2-methoxy-2-oxoethyl)uridine(34) in tRNA + S-adenosyl-L-homocysteine
- Trm7, tRNA-C32/G34 (ribose-2'-O)-methylase Trm7 (COG0293; EC 2.1.1.205): P148_SR1C00001G0140 (AHB40950.1, 199 aa)
  cytidine(32)/guanosine(34) in tRNA + 2 S-adenosyl-L-methionine = 2'-O-methylcytidine(32)/2'-O-methylguanosine(34) in tRNA + 2 S-adenosyl-L-homocysteine + 2 H(+)
- TrmA, tRNA/tmRNA/rRNA uracil-C5-methylase, TrmA/RlmC/RlmD family (COG2265; EC 2.1.1.35;EC 2.1.1.189;EC 2.1.1.190): P148_SR1C00001G0052 (AHB40867.1, 516 aa)
  uridine(54) in tRNA + S-adenosyl-L-methionine = 5-methyluridine(54) in tRNA + S-adenosyl-L-homocysteine + H(+); uridine(747) in 23S rRNA + S-adenosyl-L-methionine = 5-methyluridine(747) in 23S rRNA + S-adenosyl-L-homocysteine + H(+); uridine(1939) in 23S rRNA + S-adenosyl-L-methionine = 5-methyluridine(1939) in 23S rRNA + S-adenosyl-L-homocysteine + H(+)
- CmoB, tRNA-U34 carboxymethyltransferase CmoB (COG0500; EC 2.5.1.-): P148_SR1C00001G0981 (AHB41767.1, 184 aa)
- TapT, tRNA-U47 aminocarboxypropyltransferase TapT (COG1187; EC:2.5.1.25): P148_SR1C00001G0403 (AHB41198.1, 224 aa), P148_SR1C00001G0652 (AHB41443.1, 242 aa)
  a uridine in tRNA + S-adenosyl-L-methionine = a 3-[(3S)-3-amino-3-carboxypropyl]uridine in tRNA + S-methyl-5'-thioadenosine + H(+)
- TrmR, tRNA 5-hydroxyU34 O-methylase TrmR/YrrM (COG4122; EC 2.1.1.-): P148_SR1C00001G0167 (AHB40977.1, 181 aa)
- Trm14, tRNA-G6 N2-methylase Trm14 (COG0116; EC 2.1.1.256): P148_SR1C00001G0273 (AHB41080.1, 364 aa)
  guanosine(6) in tRNA + S-adenosyl-L-methionine = N(2)-methylguanosine(6) in tRNA + S-adenosyl-L-homocysteine + H(+)
- TruB, tRNA-U55 pseudouridine synthase TruB (COG0130; EC 5.4.99.25): P148_SR1C00001G1061 (AHB41839.1, 231 aa)
  uridine(55) in tRNA = pseudouridine(55) in tRNA
- TruD, tRNA(Glu) U13 pseudouridine synthase TruD (COG0585; EC 5.4.99.27): P148_SR1C00001G0066 (AHB40881.1, 334 aa)
  uridine(13) in tRNA = pseudouridine(13) in tRNA
Not found in this genome: MiaE (COG4445), TsaB (COG1214), TcdA (COG1179), Bud32 (COG3642), Pcc1 (COG2892), MnmC (COG4121), MnmE (COG0486), MnmG (COG0445), QueA (COG0809), QueC (COG0603), QueD (COG0720), QueE (COG0602), QueFC (COG0780), QueG (COG1600), CCA1 (COG1746), Cgi121 (COG1617), Gcd14 (COG2519), Pus10 (COG1258), SEN2 (COG1676), SelU (COG2603), Tan1 (COG1818), Thg1 (COG4021), TiaS (COG1571), TmcA (COG1444), TmcAL (COG1323), Trl1 (COG5324), Trm5 (COG2520), TrmFO (COG1206), TrmJ (COG0565), Dcm (COG0270), CmoM (COG2227), TrmK (COG2384), TrmL (COG0219), TrmN6 (COG4123), TrmO (COG1720), TrmY (COG1901), Trm1 (COG1867), Trm10 (COG2419), TruA (COG0101), Tyw1 (COG0731), Tyw3 (COG1590),  (COG2117)
